Oxidative phosphorylation in Arthrobacter woluwensis

Class: Energy metabolism. Proteins placed by automatic annotation (unreviewed entries).

Member: cytochrome-c oxidase (EC 7.1.1.9). Genes: SAMN04489745_2177 (A0A1H4Q429)
  4 Fe(II)-[cytochrome c] + O2 + 8 H(+)(in) = 4 Fe(III)-[cytochrome c] + 2 H2O + 4 H(+)(out) [RHEA:11436]
